Organism: Helicobacter fennelliae MRY12-0050. Proteins placed by automatic annotation (unreviewed entries).

Sub-pathway: L-glutamate from L-proline
Step 2 of 2: L-glutamate gamma-semialdehyde dehydrogenase (EC 1.2.1.88). Genes: HFN_0851 (T1D360)
  L-glutamate 5-semialdehyde + NAD(+) + H2O = L-glutamate + NADH + 2 H(+) [RHEA:30235]

Pathway: L-proline degradation into L-glutamate (amino-acid degradation) in Helicobacter fennelliae MRY12-0050.
